Exchange and demand reactions in Mycobacterium terrae CIP 104321
Subsystem of EMBL GEMs Mycobacterium terrae CIP 104321, a genome-scale metabolic model of Mycobacterium terrae CIP 104321. It holds 113 reactions.

Boundary reactions, extracellular space, both ways: D-Glucose; H2O; H+; 2-Phosphoglycolate; L-Leucine; 4-Hydroxybenzoate; Chloride; L-Arabinose; L Arabinitol; Acetoacetate; Acetaldehyde; Acetate; N-Acetylneuraminate; Phosphate; Acetyl-cystine-bimane; Ammonium; Acetamide; L-Asparagine; L-Glutamine; L-Threonine; L-Arginine; Allantoin; Maltose; Fe3+; L-Lysine; Ornithine; L-Phenylalanine; Arsenite; Arsenate; Potassium; L-Proline; Methanol; Bimane; Butanesulfonate; Butyrate (n-C4:0); Calcium; Choline sulfate; Citrate; Magnesium; Mn2+; Co2+; Zinc; Succinate; Formate; CO2; L-Carnitine; Crotonobetaine; Cu2+; Cyanate; O2; Diacetyl; Decanoate (n-C10:0); D-Galacturonate; Hexadecenoate (n-C16:1); Octadecenoate (n-C18:1); Ethanol; H2; Fe2+; Enterochelin; Folate; D-Galactose; D-Gluconate; D-Glucuronate; D-Glutamate; D-Glyceraldehyde; Glycine betaine; Glycogen; Glycerol; Guanine; Hydrogen sulfide; 3-hydroxycinnamic acid; Protoheme; Hexanesulfonate; 4-Hydroxyphenylacetate; 3-(3-hydroxy-phenyl)propionate; Taurine; Indole 3 acetaldehyde; L-Isoleucine; Lactose; L-Lactate; Maltoheptaose; Molybdate; Undecaprenyl-diphospho-N-acetylmuramoyl-(N-acetylglucosamine)-L-ala-D-glu-meso-2,6-diaminopimeloyl-D-ala-D-ala; Methanesulfonate; Nitrous oxide; Nitrite; Nitrate; Nitric oxide; Undecaprenyl diphosphate galactose-rhamnose-mannose-abequose-acetyl; Octanoate (n-C8:0); Phthiocerol dimycocerosate A (Mtb); Propionate (n-C3:0); Phenol phthiocerol dimycocerosate (Mtb); Putrescine; Pyruvate; Sulfate; L-Valine; Urea; D-Ribose; Salmochelin-S4-Fe-III; Salmochelin-S4; D-Sorbitol; Shikimate; Sulfur; Sucrose; L-tartrate; Toluene; Trehalose; Thiosulfate; D-Xylose.

Boundary reactions, cytosol, leaves the system: 4-Hydroxy-benzyl alcohol; Bis-molybdopterin guanine dinucleotide; Siroheme.